Organism: Desulfacinum hydrothermale DSM 13146. Proteins placed by automatic annotation (unreviewed entries).

Member: phosphate acyltransferase (EC 2.3.1.274). Genes: plsX (SAMN02746041_00729, A0A1W1X715)
  a fatty acyl-[ACP] + phosphate = an acyl phosphate + holo-[ACP] [RHEA:42292]

Pathway: phospholipid metabolism (lipid metabolism) in Desulfacinum hydrothermale DSM 13146.
